# Vesicle trafficking > post-Golgi trafficking > vesicle tethering > HOPS/CORVET tethering complexes > HOPS-specific component VPS41/VAM2

Organism: Carica papaya
Source: MapMan bin assignment (PLAZA 5.0)

Genes assigned to this bin (2):
- Cpa.g.sc47.26
- Cpa.g.sc47.25

Identifier: 22.3.4.9.6
Parent bin: Vesicle trafficking > post-Golgi trafficking > vesicle tethering > HOPS/CORVET tethering complexes
